# Phytohormone action > abscisic acid > biosynthesis > zeaxanthin epoxidase (ABA1)

Organism: Brassica oleracea
Source: MapMan bin assignment (PLAZA 5.0)

Genes assigned to this bin (2):
- BolC7t42992H
- BolC9t54020H

Identifier: 11.1.1.1
Parent bin: Phytohormone action > abscisic acid > biosynthesis
